Selenocysteinyl-tRNA(Sec) biosynthesis in Arthrobacter cheniae

Class: Aminoacyl-tRNA biosynthesis. Proteins placed by automatic annotation (unreviewed entries).

Sub-pathway: L-seryl-tRNA(Sec) from L-serine and tRNA(Sec)
Step 1 of 1: serine--tRNA ligase (EC 6.1.1.11). Genes: serS (D6T63_09650, A0A3A5M265)
  tRNA(Sec) + L-serine + ATP = L-seryl-tRNA(Sec) + AMP + diphosphate + H(+) [RHEA:42580]
  tRNA(Ser) + L-serine + ATP = L-seryl-tRNA(Ser) + AMP + diphosphate + H(+) [RHEA:12292]
